Pathway: Porphyrin metabolism - Pediococcus claussenii
KEGG pathway pce00860
Organism: Pediococcus claussenii (Prokaryotes > Bacteria > Bacilli > Pediococcus)
Genes are placed on KEGG's reference pathway by orthology. The organism may not use every step.
Class: Metabolism > Metabolism of cofactors and vitamins

Cobalamin biosynthesis, anaerobic, uroporphyrinogen III => sirohydrochlorin => cobyrinate a,c-diamide (module M00924, complete in this genome)
Step 1: Uroporphyrinogen III => Precorrin 2. 2 S-Adenosyl-L-methionine + Uroporphyrinogen III <=> 2 S-Adenosyl-L-homocysteine + Precorrin 2 (R03194, EC 2.1.1.107). Catalysed by uroporphyrinogen III methyltransferase / synthase: cobA (PECL_1392).
Step 2: Precorrin 2 => Sirohydrochlorin. Precorrin 2 + NAD+ <=> Sirohydrochlorin + NADH + H+ (R03947, EC 1.3.1.76). Catalysed by precorrin-2 dehydrogenase: sirA (PECL_1417).
Step 3: Sirohydrochlorin => Cobalt-sirohydrochlorin. Sirohydrochlorin + Cobalt ion <=> Cobalt-sirohydrochlorin + 2 H+ (R05807, EC 4.99.1.3). Catalysed by sirohydrochlorin cobaltochelatase: cbiK (PECL_1389), cbiK (PECL_1391).
Step 4: Cobalt-sirohydrochlorin => Cobalt-factor III. Cobalt-sirohydrochlorin + S-Adenosyl-L-methionine <=> Cobalt-factor III + S-Adenosyl-L-homocysteine (R05808, EC 2.1.1.151). Catalysed by precorrin-2/cobalt-factor-2 C20-methyltransferase: cbiL (PECL_1390).
Step 5: Cobalt-factor III => Cobalt-precorrin 4. S-Adenosyl-L-methionine + Cobalt-factor III + Reduced acceptor <=> S-Adenosyl-L-homocysteine + Cobalt-precorrin 4 + Acceptor (R11580, EC 2.1.1.272). Catalysed by precorrin-3B C17-methyltransferase / cobalt-factor III methyltransferase: cbiH (PECL_1394).
Step 6: Cobalt-precorrin 4 => Cobalt-precorrin 5A. Cobalt-precorrin 4 + S-Adenosyl-L-methionine <=> Cobalt-precorrin 5A + S-Adenosyl-L-homocysteine (R05810, EC 2.1.1.271). Catalysed by precorrin-4/cobalt-precorrin-4 C11-methyltransferase: cbiF (PECL_1396).
Step 7: Cobalt-precorrin 5A => Cobalt-precorrin 5B. Cobalt-precorrin 5A + H2O <=> Cobalt-precorrin 5B + Acetaldehyde (R07772, EC 3.7.1.12). Catalysed by cobalt-precorrin 5A hydrolase: cbiG (PECL_1395).
Step 8: Cobalt-precorrin 5B => Cobalt-precorrin 6. Cobalt-precorrin 5B + S-Adenosyl-L-methionine <=> Cobalt-precorrin 6 + S-Adenosyl-L-homocysteine (R07773, EC 2.1.1.195). Catalysed by cobalt-precorrin-5B (C1)-methyltransferase: cbiD (PECL_1399).
Step 9: Cobalt-precorrin 6 => Cobalt-dihydro-precorrin 6. Cobalt-precorrin 6 + NADH + H+ <=> Cobalt-dihydro-precorrin 6 + NAD+ (R05812, EC 1.3.1.106). Catalysed by precorrin-6A/cobalt-precorrin-6A reductase: cbiJ (PECL_1393).
Step 10: Cobalt-dihydro-precorrin 6 => Cobalt-precorrin 7. Cobalt-dihydro-precorrin 6 + S-Adenosyl-L-methionine <=> Cobalt-precorrin 7 + S-Adenosyl-L-homocysteine + CO2 (R07774, EC 2.1.1.196). Catalysed by cobalt-precorrin-6B (C15)-methyltransferase: cbiT (PECL_1397).
Step 11: Cobalt-precorrin 7 => Cobalt-precorrin 8. Cobalt-precorrin 7 + S-Adenosyl-L-methionine <=> Cobalt-precorrin 8 + S-Adenosyl-L-homocysteine (R07775, EC 2.1.1.289). Catalysed by cobalt-precorrin-7 (C5)-methyltransferase: cbiE (PECL_1398).
Step 12: Cobalt-precorrin 8 <=> Cobyrinate (R05814, EC 5.4.99.60). Catalysed by precorrin-8X/cobalt-precorrin-8 methylmutase: cbiC (PECL_2015).
Step 13: Cobyrinate => Cob(II)yrinate a,c diamide. Cobyrinate + 2 L-Glutamine + 2 ATP + 2 H2O <=> Cob(II)yrinate a,c diamide + 2 L-Glutamate + 2 ADP + 2 Orthophosphate (R05815, EC 6.3.5.11). Catalysed by cobyrinic acid a,c-diamide synthase: cbiA (PECL_1403).

Cobalamin biosynthesis, cobyrinate a,c-diamide => cobalamin (module M00122, complete in this genome)
Step 1: Cob(II)yrinate a,c diamide => Adenosyl cobyrinate a,c diamide. 2 ATP + 2 Cob(II)yrinate a,c diamide + [Reduced NADPH---hemoprotein reductase] <=> 2 Triphosphate + 2 Adenosyl cobyrinate a,c diamide + [Oxidized NADPH---hemoprotein reductase] (R12184, EC 2.5.1.17). Catalysed by cob(I)alamin adenosyltransferase: PECL_1406.
Step 2: Adenosyl cobyrinate a,c diamide => Adenosyl cobyrinate hexaamide. Adenosyl cobyrinate a,c diamide + 4 L-Glutamine + 4 ATP + 4 H2O <=> Adenosyl cobyrinate hexaamide + 4 L-Glutamate + 4 Orthophosphate + 4 ADP (R05225, EC 6.3.5.10). Catalysed by adenosylcobyric acid synthase: cbiP (PECL_1418).
Step 3: Adenosyl cobyrinate hexaamide => Adenosyl cobinamide. ATP + Adenosyl cobyrinate hexaamide + (R)-1-Aminopropan-2-ol <=> ADP + Orthophosphate + Adenosyl cobinamide (R07302, EC 6.3.1.10). Catalysed by adenosylcobinamide-phosphate synthase: cbiB (PECL_1402).
Step 4: Adenosyl cobinamide => Adenosyl cobinamide phosphate. Adenosyl cobinamide + ATP <=> Adenosyl cobinamide phosphate + ADP (R05221, EC 2.7.1.156). Catalysed by adenosylcobinamide kinase / adenosylcobinamide-phosphate guanylyltransferase: cobU (PECL_1411). Alternatively: Adenosyl cobinamide + GTP <=> Adenosyl cobinamide phosphate + GDP (R06558, EC 2.7.1.156). Catalysed by adenosylcobinamide kinase / adenosylcobinamide-phosphate guanylyltransferase: cobU.
Alternative to steps 3-4: Adenosyl cobyrinate hexaamide => Adenosyl cobinamide phosphate. Adenosyl cobyrinate hexaamide + D-1-Aminopropan-2-ol O-phosphate + ATP <=> Adenosyl cobinamide phosphate + ADP + Orthophosphate (R06529, EC 6.3.1.10). Catalysed by adenosylcobinamide-phosphate synthase: cbiB.
Step 5: Adenosyl cobinamide phosphate => Adenosine-GDP-cobinamide. Adenosyl cobinamide phosphate + GTP <=> Adenosine-GDP-cobinamide + Diphosphate (R05222, EC 2.7.7.62). Catalysed by adenosylcobinamide kinase / adenosylcobinamide-phosphate guanylyltransferase: cobU.
Step 6: New starting compound: Dimethylbenzimidazole => N1-(5-Phospho-alpha-D-ribosyl)-5,6-dimethylbenzimidazole. Nicotinate D-ribonucleotide + Dimethylbenzimidazole <=> Nicotinate + N1-(5-Phospho-alpha-D-ribosyl)-5,6-dimethylbenzimidazole + H+ (R04148, EC 2.4.2.21). Catalysed by nicotinate-nucleotide--dimethylbenzimidazole phosphoribosyltransferase: cobT (PECL_1386).
Step 7: N1-(5-Phospho-alpha-D-ribosyl)-5,6-dimethylbenzimidazole => alpha-Ribazole. N1-(5-Phospho-alpha-D-ribosyl)-5,6-dimethylbenzimidazole + H2O <=> alpha-Ribazole + Orthophosphate (R04594, EC 3.1.3.73). Catalysed by alpha-ribazole phosphatase: cobC (PECL_1409).
Step 8: Adenosine-GDP-cobinamide + alpha-Ribazole => Cobamide coenzyme. Cobamide coenzyme + GMP <=> Adenosine-GDP-cobinamide + alpha-Ribazole (R05223, EC 2.7.8.26). Catalysed by adenosylcobinamide-GDP ribazoletransferase: cobS (PECL_1410).

Siroheme biosynthesis, glutamyl-tRNA => siroheme (module M00846, partly present)
Step 1: L-Glutamyl-tRNA(Glu) => (S)-4-Amino-5-oxopentanoate. L-Glutamyl-tRNA(Glu) + NADPH + H+ <=> (S)-4-Amino-5-oxopentanoate + tRNA(Glu) + NADP+ (R04109, EC 1.2.1.70). Catalysed by glutamyl-tRNA reductase: hemA (PECL_1416).
Step 2: (S)-4-Amino-5-oxopentanoate => 5-Aminolevulinate. 5-Aminolevulinate <=> (S)-4-Amino-5-oxopentanoate (R02272, EC 5.4.3.8). Catalysed by glutamate-1-semialdehyde 2,1-aminomutase: hemL (PECL_1413).
Step 3: 5-Aminolevulinate => Porphobilinogen. 2 5-Aminolevulinate <=> Porphobilinogen + 2 H2O (R00036, EC 4.2.1.24). Catalysed by porphobilinogen synthase: hemB (PECL_1414).
Step 4: Porphobilinogen => Hydroxymethylbilane. 4 Porphobilinogen + H2O <=> Hydroxymethylbilane + 4 Ammonia (R00084, EC 2.5.1.61). Catalysed by hydroxymethylbilane synthase: hemC (PECL_1415).
Step 5: Hydroxymethylbilane => Uroporphyrinogen III. Hydroxymethylbilane <=> Uroporphyrinogen III + H2O (R03165, EC 4.2.1.75). Catalysed by uroporphyrinogen III methyltransferase / synthase: cobA.
Step 6: Uroporphyrinogen III => Precorrin 2. Reaction R03194 (cobA), as in step 1 of module M00924.
Step 7: Precorrin 2 => Sirohydrochlorin. Reaction R03947 (sirA), as in step 2 of module M00924.
Step 8: Sirohydrochlorin => Siroheme. Reaction R02864. No gene is listed for this step.

Cobalamin biosynthesis, aerobic, uroporphyrinogen III => precorrin 2 => cobyrinate a,c-diamide (module M00925, partly present)
Step 1: Uroporphyrinogen III => Precorrin 2. Reaction R03194 (cobA), as in step 1 of module M00924.
Step 2: Precorrin 2 => Precorrin 3A. S-Adenosyl-L-methionine + Precorrin 2 <=> S-Adenosyl-L-homocysteine + Precorrin 3A + H+ (R03948, EC 2.1.1.130). Catalysed by precorrin-2/cobalt-factor-2 C20-methyltransferase: cbiL.
Step 3: Precorrin 3A => Precorrin 3B. Reaction R05217. No gene is listed for this step.
Step 4: Precorrin 3B => Precorrin 4. S-Adenosyl-L-methionine + Precorrin 3B <=> S-Adenosyl-L-homocysteine + Precorrin 4 (R05180, EC 2.1.1.131). Catalysed by precorrin-3B C17-methyltransferase / cobalt-factor III methyltransferase: cbiH.
Step 5: Precorrin 4 => Precorrin 5. S-Adenosyl-L-methionine + Precorrin 4 <=> S-Adenosyl-L-homocysteine + Precorrin 5 (R05181, EC 2.1.1.133). Catalysed by precorrin-4/cobalt-precorrin-4 C11-methyltransferase: cbiF.
Step 6: Precorrin 5 => Precorrin 6X. Reaction R05219. No gene is listed for this step.
Step 7: Precorrin 6X => Precorrin 6Y. Precorrin 6Y + NADP+ <=> Precorrin 6X + NADPH + H+ (R05150, EC 1.3.1.54). Catalysed by precorrin-6A/cobalt-precorrin-6A reductase: cbiJ.
Step 8: Precorrin 6Y => Precorrin 8X. Reaction R05149. No gene is listed for this step.
Step 9: Precorrin 8X <=> Hydrogenobyrinate (R05177, EC 5.4.99.61). Catalysed by precorrin-8X/cobalt-precorrin-8 methylmutase: cbiC.
Step 10: Hydrogenobyrinate => Hydrogenobyrinate a,c diamide. Hydrogenobyrinate + 2 L-Glutamine + 2 ATP + 2 H2O <=> Hydrogenobyrinate a,c diamide + 2 Orthophosphate + 2 L-Glutamate + 2 ADP (R05224, EC 6.3.5.9). Catalysed by cobyrinic acid a,c-diamide synthase: cbiA.
Step 11: Hydrogenobyrinate a,c diamide => Cob(II)yrinate a,c diamide. Reaction R05227. No gene is listed for this step.

Further reactions
Cob(I)yrinate a,c diamide => Adenosyl cobyrinate a,c diamide. Cob(I)yrinate a,c diamide + ATP <=> Adenosyl cobyrinate a,c diamide + Triphosphate (R05220, EC 2.5.1.17). Catalysed by cob(I)alamin adenosyltransferase: PECL_1406.
Cob(I)alamin => Cobamide coenzyme. ATP + Cob(I)alamin <=> Triphosphate + Cobamide coenzyme (R01492, EC 2.5.1.17). Catalysed by cob(I)alamin adenosyltransferase: PECL_1406.
L-Threonine O-3-phosphate => D-1-Aminopropan-2-ol O-phosphate. L-Threonine O-3-phosphate <=> D-1-Aminopropan-2-ol O-phosphate + CO2 (R06530, EC 4.1.1.81). Catalysed by threonine-phosphate decarboxylase: cobD (PECL_1404).
Cobinamide => Adenosyl cobinamide. ATP + Cobinamide <=> Triphosphate + Adenosyl cobinamide (R07268, EC 2.5.1.17). Catalysed by cob(I)alamin adenosyltransferase: PECL_1406.

Modules complete in this genome
Cobalamin biosynthesis, cobyrinate a,c-diamide => cobalamin (M00122)
Cobalamin biosynthesis, anaerobic, uroporphyrinogen III => sirohydrochlorin => cobyrinate a,c-diamide (M00924)
